A KEGG organism pathway
Organism: Actinomyces lilanjuaniae (Prokaryotes > Bacteria > Actinomycetota > Actinomyces)
The steps and any description are KEGG's general ones. This genome's genes are matched to them by orthology.
Only part of this genome's gene assignments is listed here.

[Reaction sequence 1]
1) UDP-glucose <=> UDP-alpha-D-galactose (R00291, EC 5.1.3.2). Catalysed by UDP-glucose 4-epimerase: galE (D5R93_10135).
2) UDP-alpha-D-galactose <=> UDP-alpha-D-galactofuranose (R00505, EC 5.4.99.9). Catalysed by UDP-galactopyranose mutase: glf (D5R93_07855).

[Further reactions]
* D-Fructose 6-phosphate => D-Glucosamine 6-phosphate. L-Glutamine + D-Fructose 6-phosphate <=> L-Glutamate + D-Glucosamine 6-phosphate (R00768, EC 2.6.1.16). Catalysed by glutamine---fructose-6-phosphate transaminase (isomerizing): glmS (D5R93_03385).
* UDP-N-acetyl-alpha-D-glucosamine => UDP-N-acetyl-3-(1-carboxyvinyl)-D-glucosamine. Phosphoenolpyruvate + UDP-N-acetyl-alpha-D-glucosamine <=> UDP-N-acetyl-3-(1-carboxyvinyl)-D-glucosamine + Orthophosphate (R00660, EC 2.5.1.7). Catalysed by UDP-N-acetylglucosamine 1-carboxyvinyltransferase: murA (D5R93_08405).
* alpha-D-Glucose => alpha-D-Glucose 6-phosphate. ATP + alpha-D-Glucose <=> ADP + alpha-D-Glucose 6-phosphate (R01786, EC 2.7.1.2). Catalysed by glucokinase: D5R93_00250.
* D-Fructose 6-phosphate <=> D-Mannose 6-phosphate. D-Mannose 6-phosphate <=> D-Fructose 6-phosphate (R00772, EC 5.3.1.8). Catalysed by mannose-6-phosphate isomerase: manA (D5R93_09930).
* alpha-D-Galactose => alpha-D-Galactose 1-phosphate. ATP + alpha-D-Galactose <=> ADP + alpha-D-Galactose 1-phosphate (R01092, EC 2.7.1.6). Catalysed by galactokinase: galK (D5R93_09420).
* D-Glucosamine 6-phosphate => D-Fructose 6-phosphate. D-Glucosamine 6-phosphate + H2O <=> D-Fructose 6-phosphate + Ammonia (R00765, EC 3.5.99.6). Catalysed by glucosamine-6-phosphate deaminase: nagB (D5R93_08875).
* N-Acetyl-D-glucosamine 6-phosphate => D-Glucosamine 6-phosphate. N-Acetyl-D-glucosamine 6-phosphate + H2O <=> D-Glucosamine 6-phosphate + Acetate (R02059, EC 3.5.1.25). Catalysed by N-acetylglucosamine-6-phosphate deacetylase: D5R93_09500.
* D-Glucose 1-phosphate => dTDP-glucose. dTTP + D-Glucose 1-phosphate <=> Diphosphate + dTDP-glucose (R02328, EC 2.7.7.24). Catalysed by glucose-1-phosphate thymidylyltransferase: rfbA (D5R93_09935).
* UDP-L-arabinose <=> UDP-L-arabinofuranose (R09009, EC 5.4.99.9). Catalysed by UDP-galactopyranose mutase: glf.

The pathway described above: Amino sugar and nucleotide sugar metabolism - Actinomyces lilanjuaniae
KEGG pathway alil00520
Class: Metabolism > Glycan biosynthesis and metabolism

[Modules complete in this genome]
* UDP-Galf biosynthesis, UDP-Glc => UDP-Galf (M01004)
* GDP-Man biosynthesis, Fru-6P => GDP-Man (M01000)
